Mitochondrial fatty acid beta-oxidation in Serilophus lunatus

Class: Lipid metabolism. Proteins placed by automatic annotation (unreviewed entries).

Member: medium-chain acyl-CoA dehydrogenase (EC 1.3.8.7). Genes: Acadm_0 (SERLUN_R01100, A0A7L1D3W7)
  hexanoyl-CoA + oxidized [electron-transfer flavoprotein] + H(+) = (2E)-hexenoyl-CoA + reduced [electron-transfer flavoprotein] [RHEA:43464]
  oxidized [electron-transfer flavoprotein] + hexadecanoyl-CoA + H(+) = (2E)-hexadecenoyl-CoA + reduced [electron-transfer flavoprotein] [RHEA:43448]
  tetradecanoyl-CoA + oxidized [electron-transfer flavoprotein] + H(+) = (2E)-tetradecenoyl-CoA + reduced [electron-transfer flavoprotein] [RHEA:47316]
  dodecanoyl-CoA + oxidized [electron-transfer flavoprotein] + H(+) = (2E)-dodecenoyl-CoA + reduced [electron-transfer flavoprotein] [RHEA:47296]
  a medium-chain 2,3-saturated fatty acyl-CoA + oxidized [electron-transfer flavoprotein] + H(+) = a medium-chain (2E)-enoyl-CoA + reduced [electron-transfer flavoprotein] [RHEA:14477]
  pentanoyl-CoA + oxidized [electron-transfer flavoprotein] + H(+) = (2E)-pentenoyl-CoA + reduced [electron-transfer flavoprotein] [RHEA:43456]
  decanoyl-CoA + oxidized [electron-transfer flavoprotein] + H(+) = (2E)-decenoyl-CoA + reduced [electron-transfer flavoprotein] [RHEA:48176]
  octanoyl-CoA + oxidized [electron-transfer flavoprotein] + H(+) = (2E)-octenoyl-CoA + reduced [electron-transfer flavoprotein] [RHEA:48180]
Member: long-chain-acyl-CoA dehydrogenase (EC 1.3.8.8). Genes: Acadl (SERLUN_R04369, A0A7L1CQQ5)
  hexanoyl-CoA + oxidized [electron-transfer flavoprotein] + H(+) = (2E)-hexenoyl-CoA + reduced [electron-transfer flavoprotein] [RHEA:43464]
  oxidized [electron-transfer flavoprotein] + hexadecanoyl-CoA + H(+) = (2E)-hexadecenoyl-CoA + reduced [electron-transfer flavoprotein] [RHEA:43448]
  tetradecanoyl-CoA + oxidized [electron-transfer flavoprotein] + H(+) = (2E)-tetradecenoyl-CoA + reduced [electron-transfer flavoprotein] [RHEA:47316]
  dodecanoyl-CoA + oxidized [electron-transfer flavoprotein] + H(+) = (2E)-dodecenoyl-CoA + reduced [electron-transfer flavoprotein] [RHEA:47296]
  decanoyl-CoA + oxidized [electron-transfer flavoprotein] + H(+) = (2E)-decenoyl-CoA + reduced [electron-transfer flavoprotein] [RHEA:48176]
  octanoyl-CoA + oxidized [electron-transfer flavoprotein] + H(+) = (2E)-octenoyl-CoA + reduced [electron-transfer flavoprotein] [RHEA:48180]
  a long-chain 2,3-saturated fatty acyl-CoA + oxidized [electron-transfer flavoprotein] + H(+) = a long-chain (2E)-enoyl-CoA + reduced [electron-transfer flavoprotein] [RHEA:17721]
  eicosanoyl-CoA + oxidized [electron-transfer flavoprotein] + H(+) = (2E)-eicosenoyl-CoA + reduced [electron-transfer flavoprotein] [RHEA:47236]
  octadecanoyl-CoA + oxidized [electron-transfer flavoprotein] + H(+) = (2E)-octadecenoyl-CoA + reduced [electron-transfer flavoprotein] [RHEA:47240]
  oxidized [electron-transfer flavoprotein] + (9Z)-octadecenoyl-CoA + H(+) = (2E,9Z)-octadecadienoyl-CoA + reduced [electron-transfer flavoprotein] [RHEA:47300]
  docosanoyl-CoA + oxidized [electron-transfer flavoprotein] + H(+) = (2E)-docosenoyl-CoA + reduced [electron-transfer flavoprotein] [RHEA:47228]
  (5Z)-tetradecenoyl-CoA + oxidized [electron-transfer flavoprotein] + H(+) = (2E,5Z)-tetradecadienoyl-CoA + reduced [electron-transfer flavoprotein] [RHEA:47448]
  tetracosanoyl-CoA + oxidized [electron-transfer flavoprotein] + H(+) = (2E)-tetracosenoyl-CoA + reduced [electron-transfer flavoprotein] [RHEA:47232]
